Gluconeogenesis in Chitinophaga parva

Class: Carbohydrate biosynthesis. Proteins placed by automatic annotation (unreviewed entries).

Member: pyruvate, water dikinase (EC 2.7.9.2). Genes: DCC81_23405 (A0A2T7BEP2)
  pyruvate + ATP + H2O = phosphoenolpyruvate + AMP + phosphate + 2 H(+) [RHEA:11364]
Member: glucose-6-phosphate isomerase (EC 5.3.1.9). Genes: pgi (DCC81_22095, A0A2T7BDD8)
  alpha-D-glucose 6-phosphate = beta-D-fructose 6-phosphate [RHEA:11816]
Member: triose-phosphate isomerase (EC 5.3.1.1). Genes: tpiA (DCC81_24500, A0A2T7BBK5)
  D-glyceraldehyde 3-phosphate = dihydroxyacetone phosphate [RHEA:18585]
Member: phosphoenolpyruvate carboxykinase (ATP) (EC 4.1.1.49). Genes: pckA (DCC81_07230, A0A2T7BNJ7)
  oxaloacetate + ATP = phosphoenolpyruvate + ADP + CO2 [RHEA:18617]
